Pyruvate fermentation in Streptomyces sporangiiformans

Class: Fermentation. Proteins placed by automatic annotation (unreviewed entries).

Sub-pathway: formate from pyruvate
Step 1 of 1: formate C-acetyltransferase (EC 2.3.1.54). Genes: pflB (FGD71_034245, A0A505D4E2)
  formate + acetyl-CoA = pyruvate + CoA [RHEA:11844]
